MapMan bin: Cell cycle organisation > mitosis and meiosis > sister chromatid separation > cohesin establishment
Species: Gossypium hirsutum
Database: MapMan bin assignment (PLAZA 5.0)
Identifier: 13.3.4.3
Parent bin: Cell cycle organisation > mitosis and meiosis > sister chromatid separation
Child terms with annotated genes: Cell cycle organisation > mitosis and meiosis > sister chromatid separation > cohesin establishment > cohesin cofactor (WAPL) (4); Cell cycle organisation > mitosis and meiosis > sister chromatid separation > cohesin establishment > cohesin cofactor (PDS5) (15); Cell cycle organisation > mitosis and meiosis > sister chromatid separation > cohesin establishment > N-acetyltransferase cohesin cofactor (CTF7) (6)

Cell cycle organisation > mitosis and meiosis > sister chromatid separation > cohesin establishment > cohesin cofactor (WAPL) (4):
Gohir.A06G125300, Gohir.D06G211200, Gohir.A06G209800, Gohir.D06G130600

Cell cycle organisation > mitosis and meiosis > sister chromatid separation > cohesin establishment > cohesin cofactor (PDS5) (15):
Gohir.A01G188800, Gohir.A05G058600, Gohir.A05G058700, Gohir.A06G100800, Gohir.A06G203800, Gohir.A06G204001, Gohir.A07G031600, Gohir.A09G067800, Gohir.D01G180700, Gohir.D05G060700, Gohir.D05G060800, Gohir.D06G103000, Gohir.D06G217750, Gohir.D07G035400, Gohir.D09G067600

Cell cycle organisation > mitosis and meiosis > sister chromatid separation > cohesin establishment > N-acetyltransferase cohesin cofactor (CTF7) (6):
- Gohir.D04G105401
- Gohir.D07G149700
- Gohir.D05G345901
- Gohir.A09G134500
- Gohir.D09G131000
- Gohir.D03G068466
